Hydrolases: acting on carbon-carbon bonds (EC 3.7) in the metabolic network rhea_BOVIN of Bos taurus (Bovine)

- acylpyruvate hydrolase: H(+) + pyruvate + fumarate <=> 3-fumarylpyruvate + H2O [generic compartment 1]. Genes: FAHD1. EC 3.7.1.5
- acylpyruvate hydrolase: pyruvate + a carboxylate <=> a 3-acylpyruvate + H2O [generic compartment 1]. Genes: FAHD1. EC 3.7.1.5
- acylpyruvate hydrolase: acetylpyruvate + H2O <=> H(+) + pyruvate + acetate [generic compartment 1]. Genes: FAHD1. EC 3.7.1.5
- fumarylacetoacetase: 4-fumarylacetoacetate + H2O <=> H(+) + acetoacetate + fumarate [generic compartment 1]. Genes: FAH. EC 3.7.1.2
